L-serine biosynthesis in Bhargavaea cecembensis DSE10

Class: Amino-acid biosynthesis. Proteins placed by automatic annotation (unreviewed entries).

Sub-pathway: L-serine from 3-phospho-D-glycerate
Step 1 of 3: phosphoglycerate dehydrogenase (EC 1.1.1.95); 2-oxoglutarate reductase (EC 1.1.1.399). Genes: serA (C772_02557, M7P4J3)
  (2R)-3-phosphoglycerate + NAD(+) = 3-phosphooxypyruvate + NADH + H(+) [RHEA:12641]
  (R)-2-hydroxyglutarate + NAD(+) = 2-oxoglutarate + NADH + H(+) [RHEA:49612]
